One subsystem of AGORA2 Weissella paramesenteroides ATCC 33313, a genome-scale metabolic model of Weissella paramesenteroides ATCC 33313, version 2.01: 15 reactions and 19 genes.

1. acetaldehyde dehydrogenase (acetylating), EC 1.2.1.10
   Acetaldehyde + CoA + NAD+ <-> Acetyl-CoA + H+ + NADH  (cytosol)
   Genes: 585506.3.peg.881

2. Acetyl-CoA:carbon-dioxide ligase (ADP-forming), EC 6.4.1.2
   Acetyl-CoA + Carboxybiotin-carboxyl-carrier protein -> Holocarboxylase (biotin covalent bound to Lys residue of apoC) + Malonyl-CoA  (cytosol)
   Genes: 585506.3.peg.347 and 585506.3.peg.348

3. phosphotransacetylase, EC 2.3.1.8
   Acetyl-CoA + phosphate <-> Acetyl phosphate + CoA  (cytosol)
   Genes: 585506.3.peg.1618

4. acetate kinase, EC 2.7.2.1
   Acetate + ATP <-> Acetyl phosphate + ADP  (cytosol)
   Genes: 585506.3.peg.1293

5. acylphosphatase (2), EC 3.6.1.7
   Acetyl phosphate + H2O -> Acetate + H+ + phosphate  (cytosol)
   Genes: 585506.3.peg.986

6. acetoin dehydrogenase, EC 1.1.1.5
   (R)-Acetoin + NAD+ -> Diacetyl + H+ + NADH  (cytosol)
   Genes: 585506.3.peg.1142 or 585506.3.peg.976

7. alcohol dehydrogenase (glycerol), EC 1.1.1.1
   D-Glyceraldehyde + H+ + NADH <-> Glycerol + NAD+  (cytosol)
   Genes: 585506.3.peg.1400 or 585506.3.peg.396 or 585506.3.peg.881

8. alcohol dehydrogenase (butanol), EC 1.1.1.-
   butanol + NAD+ <-> Butanal + H+ + NADH  (cytosol)
   Genes: 585506.3.peg.848

9. D-Lactate dehydrogenase irreversible, EC 1.1.2.4, 1.1.2.5
   2 Ferricytochrome c + D-lactate -> 2 Ferrocytochrome C + 2 H+ + Pyruvate  (cytosol)
   Genes: 585506.3.peg.1057 or 585506.3.peg.1072 or 585506.3.peg.119 or 585506.3.peg.696

10. D-Lactate Dehydrogenase, EC 1.1.1.28
   D-lactate + NAD+ <-> H+ + NADH + Pyruvate  (cytosol)
   Genes: 585506.3.peg.1057 or 585506.3.peg.1072 or 585506.3.peg.119 or 585506.3.peg.696

11. pyruvate oxidase, EC 1.2.3.3
   H+ + O2 + phosphate + Pyruvate -> Acetyl phosphate + CO2 + Hydrogen peroxide  (cytosol)
   Genes: 585506.3.peg.1094 or 585506.3.peg.1527 or 585506.3.peg.1849

12. D-lactate dehydrogenase, EC 1.1.2.4
   D-lactate + Ubiquinone-8 -> Pyruvate + Ubiquinol-8  (cytosol)
   Genes: 585506.3.peg.1057 or 585506.3.peg.1072 or 585506.3.peg.119 or 585506.3.peg.696

13. L-Lactate dehydrogenase, irreversible
   2 Ferricytochrome c + L-lactate -> 2 Ferrocytochrome C + 2 H+ + Pyruvate  (cytosol)
   Genes: 585506.3.peg.997

14. L-Lactate dehydrogenase (ubiquinone), EC 1.1.2.3
   L-lactate + Ubiquinone-8 -> Pyruvate + Ubiquinol-8  (cytosol)
   Genes: 585506.3.peg.997

15. L-Lactate dehydrogenase (menaquinone), EC 1.1.2.3
   L-lactate + Menaquinone 8 -> Menaquinol 8 + Pyruvate  (cytosol)
   Genes: 585506.3.peg.997

Subsystem: Pyruvate metabolism